Pyridoxal 5'-phosphate biosynthesis in Kribbella italica

Class: Cofactor biosynthesis. Proteins placed by automatic annotation (unreviewed entries).

Member: pyridoxal 5'-phosphate synthase (glutamine hydrolyzing) (EC 4.3.3.6). Genes: pdxS (HDA39_002890, A0A7W9J5S2)
  aldehydo-D-ribose 5-phosphate + D-glyceraldehyde 3-phosphate + L-glutamine = pyridoxal 5'-phosphate + L-glutamate + phosphate + 3 H2O + H(+) [RHEA:31507]
Member: pyridoxal 5'-phosphate synthase (glutamine hydrolyzing) (EC 4.3.3.6); glutaminase (EC 3.5.1.2). Genes: pdxT (HDA39_002886, A0A7W9J5S5)
  aldehydo-D-ribose 5-phosphate + D-glyceraldehyde 3-phosphate + L-glutamine = pyridoxal 5'-phosphate + L-glutamate + phosphate + 3 H2O + H(+) [RHEA:31507]
  L-glutamine + H2O = L-glutamate + NH4(+) [RHEA:15889]
